Citrate cycle (TCA cycle) - Methylococcus mesophilus
KEGG pathway mmeo00020
Organism: Methylococcus mesophilus (Prokaryotes > Bacteria > other Gammaproteobacteria > Methylococcus)
Projected from a reference pathway through KEGG orthologs, so not all of it need apply to this organism.
Class: Metabolism > Carbohydrate metabolism

The citrate cycle (TCA cycle, Krebs cycle) is an important aerobic pathway for the final steps of the oxidation of carbohydrates and fatty acids. The cycle starts with acetyl-CoA, the activated form of acetate, derived from glycolysis and pyruvate oxidation for carbohydrates and from beta oxidation of fatty acids. The two-carbon acetyl group in acetyl-CoA is transferred to the four-carbon compound of oxaloacetate to form the six-carbon compound of citrate. In a series of reactions two carbons in citrate are oxidized to CO2 and the reaction pathway supplies NADH for use in the oxidative phosphorylation and other metabolic processes. The pathway also supplies important precursor metabolites including 2-oxoglutarate. At the end of the cycle the remaining four-carbon part is transformed back to oxaloacetate. According to the genome sequence data, many organisms seem to lack genes for the full cycle, but contain genes for specific segments.

Citrate cycle (TCA cycle, Krebs cycle) (module M00009, complete in this genome)
(1) Acetyl-CoA + Oxaloacetate <=> Citrate. Citrate + CoA <=> Acetyl-CoA + H2O + Oxaloacetate (R00351, EC 2.3.3.1). Catalysed by citrate synthase: OOT43_06545.
(2) Citrate <=> Isocitrate. Citrate <=> cis-Aconitate + H2O (R01325, EC 4.2.1.3). Catalysed by aconitate hydratase 2 / 2-methylisocitrate dehydratase: acnB (OOT43_08125). Then: Isocitrate <=> cis-Aconitate + H2O (R01900, EC 4.2.1.3). Catalysed by aconitate hydratase 2 / 2-methylisocitrate dehydratase: acnB. Alternatively: Citrate <=> Isocitrate (R01324, EC 4.2.1.3). Catalysed by aconitate hydratase 2 / 2-methylisocitrate dehydratase: acnB.
(3) Isocitrate <=> 2-Oxoglutarate. Isocitrate + NAD+ <=> 2-Oxoglutarate + CO2 + NADH + H+ (R00709, EC 1.1.1.41). Catalysed by isocitrate dehydrogenase (NAD+): OOT43_12965.
(4) 2-Oxoglutarate + Enzyme N6-(lipoyl)lysine => [Dihydrolipoyllysine-residue succinyltransferase] S-succinyldihydrolipoyllysine. 2-Oxoglutarate + Thiamin diphosphate <=> 3-Carboxy-1-hydroxypropyl-ThPP + CO2 (R00621, EC 1.2.4.2). Catalysed by 2-oxoglutarate dehydrogenase E1 component: OOT43_05380. Then: 3-Carboxy-1-hydroxypropyl-ThPP + Enzyme N6-(lipoyl)lysine <=> [Dihydrolipoyllysine-residue succinyltransferase] S-succinyldihydrolipoyllysine + Thiamin diphosphate (R03316, EC 1.2.4.2). Catalysed by 2-oxoglutarate dehydrogenase E1 component: OOT43_05380. Alternatively: 2-Oxoglutarate + Enzyme N6-(lipoyl)lysine <=> [Dihydrolipoyllysine-residue succinyltransferase] S-succinyldihydrolipoyllysine + CO2 (R01700, EC 1.2.4.2). Catalysed by 2-oxoglutarate dehydrogenase E1 component: OOT43_05380.
(5) [Dihydrolipoyllysine-residue succinyltransferase] S-succinyldihydrolipoyllysine <=> Succinyl-CoA + Enzyme N6-(dihydrolipoyl)lysine. Succinyl-CoA + Enzyme N6-(dihydrolipoyl)lysine <=> CoA + [Dihydrolipoyllysine-residue succinyltransferase] S-succinyldihydrolipoyllysine (R02570, EC 2.3.1.61). Catalysed by 2-oxoglutarate dehydrogenase E2 component (dihydrolipoamide succinyltransferase): odhB (OOT43_05385).
(6) Enzyme N6-(dihydrolipoyl)lysine <=> Enzyme N6-(lipoyl)lysine. Enzyme N6-(dihydrolipoyl)lysine + NAD+ <=> Enzyme N6-(lipoyl)lysine + NADH + H+ (R07618, EC 1.8.1.4). Catalysed by dihydrolipoyl dehydrogenase: lpdA (OOT43_13560).
(7) Succinyl-CoA <=> Succinate. ATP + Succinate + CoA <=> ADP + Orthophosphate + Succinyl-CoA (R00405, EC 6.2.1.5). Catalysed by succinyl-CoA synthetase alpha subunit: sucD (OOT43_17630); succinyl-CoA synthetase beta subunit: sucC (OOT43_17625).
(8) Succinate <=> Fumarate. Quinone + Succinate <=> Hydroquinone + Fumarate (R02164, EC 1.3.5.1). Catalysed by succinate dehydrogenase flavoprotein subunit: sdhA (OOT43_01175); succinate dehydrogenase iron-sulfur subunit: OOT43_01220; succinate dehydrogenase cytochrome b subunit: sdhC (OOT43_01185); succinate dehydrogenase membrane anchor subunit: sdhD (OOT43_01180).
(9) Fumarate <=> (S)-Malate. (S)-Malate <=> Fumarate + H2O (R01082, EC 4.2.1.2). Catalysed by fumarate hydratase, class II: OOT43_01215.
(10) (S)-Malate <=> Oxaloacetate. (S)-Malate + NAD+ <=> Oxaloacetate + NADH + H+ (R00342, EC 1.1.1.37). Catalysed by malate dehydrogenase: OOT43_16495.

Pyruvate oxidation, pyruvate => acetyl-CoA (module M00307, complete in this genome)
(1) Pyruvate + Thiamin diphosphate => 2-(alpha-Hydroxyethyl)thiamine diphosphate. Pyruvate + Thiamin diphosphate <=> 2-(alpha-Hydroxyethyl)thiamine diphosphate + CO2 (R00014, EC 1.2.4.1). Catalysed by pyruvate dehydrogenase E1 component: aceE (OOT43_13550).
(2) 2-(alpha-Hydroxyethyl)thiamine diphosphate + Enzyme N6-(lipoyl)lysine <=> [Dihydrolipoyllysine-residue acetyltransferase] S-acetyldihydrolipoyllysine + Thiamin diphosphate (R03270, EC 1.2.4.1). Catalysed by pyruvate dehydrogenase E1 component: aceE.
(3) [Dihydrolipoyllysine-residue acetyltransferase] S-acetyldihydrolipoyllysine <=> Acetyl-CoA + Enzyme N6-(dihydrolipoyl)lysine. Acetyl-CoA + Enzyme N6-(dihydrolipoyl)lysine <=> CoA + [Dihydrolipoyllysine-residue acetyltransferase] S-acetyldihydrolipoyllysine (R02569, EC 2.3.1.12). Catalysed by pyruvate dehydrogenase E2 component (dihydrolipoyllysine-residue acetyltransferase): aceF (OOT43_13555).
- Alternative to steps 1-3: Pyruvate => Acetyl-CoA. Pyruvate + CoA + NAD+ <=> Acetyl-CoA + CO2 + NADH + H+ (R00209, EC 1.2.1.104). Catalysed by pyruvate dehydrogenase E1 component: aceE; dihydrolipoyl dehydrogenase: lpdA; pyruvate dehydrogenase E2 component (dihydrolipoyllysine-residue acetyltransferase): aceF. Alternatively: 2 Reduced ferredoxin + Acetyl-CoA + CO2 + 2 H+ <=> 2 Oxidized ferredoxin + Pyruvate + CoA (R01196, EC 1.2.7.1). Catalysed by pyruvate-ferredoxin/flavodoxin oxidoreductase: nifJ (OOT43_07000). Alternatively: Pyruvate + CoA + Oxidized flavodoxin <=> Acetyl-CoA + CO2 + Reduced flavodoxin (R10866, EC 1.2.8.1). Catalysed by pyruvate-ferredoxin/flavodoxin oxidoreductase: nifJ.
(4) Enzyme N6-(dihydrolipoyl)lysine <=> Enzyme N6-(lipoyl)lysine. Reaction R07618 (lpdA), as in step 6 of module M00009.

Compounds on the reference map, across all species
Pyruvate; Acetyl-CoA; 2-Oxoglutarate; Oxaloacetate; Succinate; Thiamin diphosphate; Phosphoenolpyruvate; Succinyl-CoA; Fumarate; (S)-Malate; Citrate; Isocitrate; cis-Aconitate; 2-(alpha-Hydroxyethyl)thiamine diphosphate; Oxalosuccinate; 3-Carboxy-1-hydroxypropyl-ThPP; Enzyme N6-(lipoyl)lysine; Enzyme N6-(dihydrolipoyl)lysine; [Dihydrolipoyllysine-residue succinyltransferase] S-succinyldihydrolipoyllysine; [Dihydrolipoyllysine-residue acetyltransferase] S-acetyldihydrolipoyllysine

Modules complete in this genome
- Citrate cycle, first carbon oxidation, oxaloacetate => 2-oxoglutarate (M00010)
- Citrate cycle, second carbon oxidation, 2-oxoglutarate => oxaloacetate (M00011)
- Citrate cycle (TCA cycle, Krebs cycle) (M00009)
- Pyruvate oxidation, pyruvate => acetyl-CoA (M00307)

Related pathways
- Glycolysis / Gluconeogenesis; Ascorbate and aldarate metabolism; Fatty acid biosynthesis; Fatty acid degradation; Oxidative phosphorylation; Arginine biosynthesis; Alanine, aspartate and glutamate metabolism; Valine, leucine and isoleucine degradation; Tyrosine metabolism; D-Amino acid metabolism; Glyoxylate and dicarboxylate metabolism
